Organism: Pseudomonas moraviensis. Proteins placed by automatic annotation (unreviewed entries).

Sub-pathway: N-formimidoyl-L-glutamate from L-histidine
Step 1 of 3: histidine ammonia-lyase (EC 4.3.1.3). Genes: hutH (CKQ80_11895, A0A2A2PKJ1)
  L-histidine = trans-urocanate + NH4(+) [RHEA:21232]
Step 2 of 3: urocanate hydratase (EC 4.2.1.49). Genes: hutU (CKQ80_11925, A0A2A2PJY7)
  4-imidazolone-5-propanoate = trans-urocanate + H2O [RHEA:13101]
Step 3 of 3: imidazolonepropionase (EC 3.5.2.7). Genes: hutI (CKQ80_11890, A0A2A2PK42)
  4-imidazolone-5-propanoate + H2O = N-formimidoyl-L-glutamate [RHEA:23660]

Pathway: L-histidine degradation into L-glutamate (amino-acid degradation) in Pseudomonas moraviensis.
